Pathway: Ribosome biogenesis in eukaryotes - Diospyros lotus (date-plum)
KEGG pathway dlt03008
Organism: Diospyros lotus (date-plum) (Eukaryotes > Plants > Eudicots > Ebony family)
Genes are placed on KEGG's reference pathway by orthology. The organism may not use every step.
Only part of this genome's gene assignments is listed here.
Class: Genetic Information Processing > Translation

Ribosomes are the cellular factories responsible for making proteins. In eukaryotes, ribosome biogenesis involves the production and correct assembly of four rRNAs and about 80 ribosomal proteins. It requires hundreds of factors not present in the mature particle. In the absence of these proteins, ribosome biogenesis is stalled and cell growth is terminated even under optimal growth conditions. The primary pre-rRNA transcript is assembled into the 90S pre-ribosome, which contains both 40S and 60S assembly factors. Within this complex, the pre-rRNA is cleaved. pre-60S ribosomes are subjected to several sequential processing steps in the nucleoplasm involving numerous assembly intermediates before it is exported to the cytoplasm and matured into the 60S ribosomal subunit. The pre-40S ribosome is matured to the small ribosomal subunit in the cytoplasm by cleavage.

Genes:
* 127790622: ribonuclease P/MRP protein subunit POP1 [K01164; EC 3.1.26.5]
* 127807063: small subunit 18S ribosomal RNA [K01979]
* 127798548: 5.8S ribosomal RNA [K01986]
* 127802427: putative casein kinase II subunit beta-4 [K03115]
* 127799171: translation initiation factor 6 [K03264]
* 127798481: ribonuclease P/MRP protein subunit POP5 [K03537; EC 3.1.26.5]
* 127788873: ribonuclease P protein subunit POP4 [K03538; EC 3.1.26.5]
* 127792869: ribonuclease P/MRP protein subunit RPP1 [K03539; EC 3.1.26.5]
* 127802350: uncharacterized protein LOC127802350 [K06943]
* 127790320: RIO kinase 1 [K07178; EC 2.7.11.1]
* 127806781: RIO kinase 2 [K07179; EC 2.7.11.1]
* 127803385: 60S ribosomal export protein NMD3 [K07562]
* 127805002: 60S ribosomal export protein NMD3 [K07562]
* 127802641: GTP-binding nuclear protein Ran [K07936]
* 127806171: GTP-binding nuclear protein Ran [K07936]
* 127812644: GTP-binding nuclear protein Ran [K07936]
* 127803099: RNA 3'-terminal phosphate cyclase-like protein [K11108]
* 127790562: H/ACA ribonucleoprotein complex subunit 1 [K11128]
* 127795390: H/ACA ribonucleoprotein complex subunit 2 [K11129]
* 127798034: H/ACA ribonucleoprotein complex subunit 4 [K11131; EC 5.4.99.-]
* 127813644: RNA-binding protein NOB1 [K11883]
* 127809276: 5'-3' exoribonuclease 3-like isoform X1 [K12619; EC 3.1.13.-]
* 127796273: uncharacterized protein LOC127796273 [K12845]
* 127794777: oligoribonuclease [K13288; EC 3.1.-.-]
* 127804303: exportin-1 [K14290]
* 127803445: N-acetyltransferase 10 [K14521; EC 2.3.1.-]
* 127810862: ribosome assembly protein 1 [K14536; EC 3.6.5.-]
* 127792170: nuclear GTP-binding protein [K14537]
* 127786985: nuclear GTP-binding protein [K14538]
* 127809550: large subunit GTPase 1 [K14539; EC 3.6.1.-]
* 127803986: U3 small nucleolar RNA-associated protein 22 [K14544]
* 127803582: ribosomal RNA-processing protein 7 [K14545]
* 127798490: U3 small nucleolar RNA-associated protein 15 [K14549]
* 127796712: U3 small nucleolar RNA-associated protein 10 [K14550]
* 127792219: NET1-associated nuclear protein 1 (U3 small nucleolar RNA-associated protein 17) [K14552]
* 127809740: U3 small nucleolar RNA-associated protein 18 [K14553]
* 127802287: U3 small nucleolar RNA-associated protein 21 [K14554]
* 127792099: U3 small nucleolar RNA-associated protein 13 [K14555]
* 127789105: U3 small nucleolar RNA-associated protein 12 [K14556]
* 127795817: U3 small nucleolar RNA-associated protein 6 [K14557]
* 127795682: periodic tryptophan protein 2 [K14558]
* 127795686: U3 small nucleolar RNA-associated protein MPP10 [K14559]
* 127792429: U3 small nucleolar ribonucleoprotein protein IMP3 [K14560]
* 127794982: U3 small nucleolar ribonucleoprotein protein IMP4 [K14561]
* 127798210: rRNA 2'-O-methyltransferase fibrillarin [K14563; EC 2.1.1.-]
* 127790737: nucleolar protein 56 [K14564]
* 127797648: probable nucleolar protein 5-2 [K14565]
* 127801662: U3 small nucleolar RNA-associated protein 24 [K14566]
* 127788018: U3 small nucleolar RNA-associated protein 14 [K14567]
* 127811408: ribosome biogenesis protein BMS1 [K14569]
* 127802606: ribosome biogenesis ATPase [K14571]
* 127795126: midasin [K14572]
* 127806721: nucleolar protein 4 [K14573]
* 127808116: ribosome maturation protein SDO1 [K14574]
* 127796355: adenylate kinase [K18532; EC 2.7.4.3]
